Arabinogalactan biosynthesis - Mycobacterium - Streptococcus lutetiensis
KEGG pathway slu00572
Organism: Streptococcus lutetiensis (Prokaryotes > Bacteria > Bacilli > Streptococcus)
Derived from the reference map by orthology, which does not show that the pathway is active here.
Class: Metabolism > Glycan biosynthesis and metabolism

[Galactofuranan biosynthesis, decaprenyl phosphate + UDP-GlcNAc (+ dTDP-Rha/UDP-Galf) => GL-5 (module M00888, partly present)]
(1) Decaprenol phosphate + UDP-N-acetyl-D-glucosamine => GlcNAc-pyrophosphoryldecaprenol. UDP-N-acetyl-D-glucosamine + Decaprenol phosphate <=> UMP + GlcNAc-pyrophosphoryldecaprenol (R12075, EC 2.7.8.35). Catalysed by UDP-GlcNAc:undecaprenyl-phosphate/decaprenyl-phosphate GlcNAc-1-phosphate transferase: KE3_0266.
(2) GlcNAc-pyrophosphoryldecaprenol + dTDP-L-rhamnose => Rhamnosyl-N-acetyl-glucosaminyl-decaprenyl diphosphate. Reaction R12077. No gene is listed for this step.
(3) Rhamnosyl-N-acetyl-glucosaminyl-decaprenyl diphosphate + UDP-alpha-D-galactofuranose => Glycolipid 3. UDP-alpha-D-galactofuranose + Rhamnosyl-N-acetyl-glucosaminyl-decaprenyl diphosphate <=> UDP + Glycolipid 3 (R12078, EC 2.4.1.287). Catalysed by rhamnopyranosyl-N-acetylglucosaminyl-diphospho-decaprenol beta-1,3/1,4-galactofuranosyltransferase: KE3_0786.
(4) Glycolipid 3 => Glycolipid 4. UDP-alpha-D-galactofuranose + Glycolipid 3 <=> UDP + Glycolipid 4 (R12079, EC 2.4.1.287). Catalysed by rhamnopyranosyl-N-acetylglucosaminyl-diphospho-decaprenol beta-1,3/1,4-galactofuranosyltransferase: KE3_0786.
(5) Glycolipid 4 => Glycolipid 5. Reaction R12080. No gene is listed for this step.
